L-serine biosynthesis in Mesitornis unicolor

Class: Amino-acid biosynthesis. Proteins placed by automatic annotation (unreviewed entries).

Sub-pathway: L-serine from 3-phospho-D-glycerate
Step 2 of 3: phosphoserine transaminase (EC 2.6.1.52). Genes: N332_02059 (A0A091RMY4)
  O-phospho-L-serine + 2-oxoglutarate = 3-phosphooxypyruvate + L-glutamate [RHEA:14329]
Step 3 of 3: phosphoserine phosphatase (EC 3.1.3.3). Genes: N332_12538 (A0A091QNA0)
  O-phospho-L-serine + H2O = L-serine + phosphate [RHEA:21208]
  O-phospho-D-serine + H2O = D-serine + phosphate [RHEA:24873]
